Pathway: Cobalamin transport and metabolism - Dechloromonas aromatica
KEGG pathway dar04980
Organism: Dechloromonas aromatica (Prokaryotes > Bacteria > Betaproteobacteria > Dechloromonas)
Projected from a reference pathway through KEGG orthologs, so not all of it need apply to this organism.
Class: Organismal Systems > Digestive system

## Interactions and regulation (reference wiring, genes placed by orthology)
  Daro_3318 [MMAB] activates Cob(II)alamin by binding.
  Cobamide coenzyme activates Daro_4006 [MUT].
  Cobamide coenzyme binds Daro_4005 [MMAA].
  Daro_4005 [MMAA] binds Daro_4006 [MUT].

## Genes
  Daro_3318: ATP:cob(I)alamin adenosyltransferase [K00798; EC 2.5.1.17]
  Daro_4005: methylmalonyl-CoA mutase metallochaperone MeaB [K07588; EC 3.6.5.-]
  Daro_4006: methylmalonyl-CoA mutase [K01847; EC 5.4.99.2]
  Daro_0046: methionine synthase (B12-dependent) [K00548; EC 2.1.1.13]
